Organism: Corchorus capsularis

Inferred computationally, by protein orthology, from the curated rice pathway; names of forms and residue numbers follow that pathway's proteins.

Steps, following the curated links (steps without a link are placed after those that make their inputs):

Step 1. phosphomethylpyrimidine kinase
Equation: hydroxymethylpyrimidine phosphate + ATP → 4-amino-5-hydroxymethyl-2-methylpyrimidine-pyrophosphate + ADP
Compartment: cytosol
Catalyst: CCACVL1_16887, phosphomethylpyrimidine kinase activity (EC 2.7.4.7)
Where:
  hydroxymethylpyrimidine phosphate = 4-amino-2-methyl-5-phosphooxymethylpyrimidine
  4-amino-5-hydroxymethyl-2-methylpyrimidine-pyrophosphate = 4-amino-2-methyl-5-diphosphooxymethylpyrimidine
Next: step 2

Step 2. thiamine-phosphate diphosphorylase
Equation: 4-methyl-5-(beta-hydroxyethyl)thiazole phosphate + 4-amino-5-hydroxymethyl-2-methylpyrimidine-pyrophosphate → TMP + PPi
Compartment: cytosol
Catalyst: CCACVL1_16887, thiamine-phosphate diphosphorylase activity (EC 2.5.1.3)
Where:
  4-methyl-5-(beta-hydroxyethyl)thiazole phosphate = 4-methyl-5-(2-phosphonooxyethyl)thiazole
  TMP = thiamine(1+) monophosphate

Step 3. 1-deoxy-D-xylulose-5-phosphate synthase
Equation: D-glyceraldehyde-3-phosphate + PYR → 1-deoxy-D-xylulose 5-phosphate + CO2
Compartment: cytosol
Catalyst: 1-deoxy-D-xylulose-5-phosphate synthase, 1-deoxy-D-xylulose-5-phosphate synthase activity (EC 2.2.1.7)
Where:
  D-glyceraldehyde-3-phosphate = glyceraldehyde 3-phosphate
  PYR = pyruvate
  1-deoxy-D-xylulose-5-phosphate synthase = any of CCACVL1_28379, CCACVL1_04691
Leads on, in another pathway, to: 2-C-methyl-D-erythritol-4-phosphate+NADP+->1-deoxy-D-xylulose 5-phosphate+NADPH

Genes (3): CCACVL1_04691, CCACVL1_16887, CCACVL1_28379

Pathway: Thiamine biosynthesis
Plant Reactome R-CCP-1119629; GO: thiamine biosynthetic process (GO:0009228)

Part of: Cofactor biosyntheses